A KEGG organism pathway
Organism: Sphingomonas sediminicola (Prokaryotes > Bacteria > Alphaproteobacteria > Sphingomonas)
Derived from the reference map by orthology, which does not show that the pathway is active here.

Reaction sequence 1 (genes listed for only part of it):
Step 1: 5-Phospho-alpha-D-ribose 1-diphosphate + L-Glutamine => 5-Phosphoribosylamine. Reaction R01072. No gene is listed for this step.
Step 2: 5-Phosphoribosylamine => 5'-Phosphoribosylglycinamide. ATP + 5-Phosphoribosylamine + Glycine <=> ADP + Orthophosphate + 5'-Phosphoribosylglycinamide (R04144, EC 6.3.4.13). Catalysed by phosphoribosylamine---glycine ligase: purD (H9L14_11925).
Step 3: 5'-Phosphoribosylglycinamide => 5'-Phosphoribosyl-N-formylglycinamide. Formate + ATP + 5'-Phosphoribosylglycinamide <=> ADP + Orthophosphate + 5'-Phosphoribosyl-N-formylglycinamide (R06974, EC 6.3.1.21). Catalysed by phosphoribosylglycinamide formyltransferase 2: purT (H9L14_14490).
Step 4: 5'-Phosphoribosyl-N-formylglycinamide => 2-(Formamido)-N1-(5'-phosphoribosyl)acetamidine. ATP + 5'-Phosphoribosyl-N-formylglycinamide + L-Glutamine + H2O <=> ADP + Orthophosphate + 2-(Formamido)-N1-(5'-phosphoribosyl)acetamidine + L-Glutamate (R04463, EC 6.3.5.3). Catalysed by phosphoribosylformylglycinamidine synthase subunit PurS: purS (H9L14_14710); phosphoribosylformylglycinamidine synthase subunit PurQ / glutaminase: purQ (H9L14_14705).
Step 5: 2-(Formamido)-N1-(5'-phosphoribosyl)acetamidine => Aminoimidazole ribotide. ATP + 2-(Formamido)-N1-(5'-phosphoribosyl)acetamidine <=> ADP + Orthophosphate + Aminoimidazole ribotide (R04208, EC 6.3.3.1). Catalysed by phosphoribosylformylglycinamidine cyclo-ligase: H9L14_05595.
Step 6: Aminoimidazole ribotide => 5-Carboxyamino-1-(5-phospho-D-ribosyl)imidazole. Reaction R07404. No gene is listed for this step.
Step 7: 5-Carboxyamino-1-(5-phospho-D-ribosyl)imidazole <=> 1-(5-Phospho-D-ribosyl)-5-amino-4-imidazolecarboxylate (R07405, EC 5.4.99.18). Catalysed by 5-(carboxyamino)imidazole ribonucleotide mutase: purE (H9L14_14545).
Step 8: 1-(5-Phospho-D-ribosyl)-5-amino-4-imidazolecarboxylate <=> 1-(5'-Phosphoribosyl)-5-amino-4-(N-succinocarboxamide)-imidazole. ATP + 1-(5-Phospho-D-ribosyl)-5-amino-4-imidazolecarboxylate + L-Aspartate <=> ADP + Orthophosphate + 1-(5'-Phosphoribosyl)-5-amino-4-(N-succinocarboxamide)-imidazole (R04591, EC 6.3.2.6). Catalysed by phosphoribosylaminoimidazole-succinocarboxamide synthase: H9L14_04270.
Step 9: 1-(5'-Phosphoribosyl)-5-amino-4-(N-succinocarboxamide)-imidazole <=> 1-(5'-Phosphoribosyl)-5-amino-4-imidazolecarboxamide. Reaction R04559. No gene is listed for this step.
Step 10: 1-(5'-Phosphoribosyl)-5-amino-4-imidazolecarboxamide => 1-(5'-Phosphoribosyl)-5-formamido-4-imidazolecarboxamide. 10-Formyltetrahydrofolate + 1-(5'-Phosphoribosyl)-5-amino-4-imidazolecarboxamide <=> Tetrahydrofolate + 1-(5'-Phosphoribosyl)-5-formamido-4-imidazolecarboxamide (R04560, EC 2.1.2.3). Catalysed by phosphoribosylaminoimidazolecarboxamide formyltransferase / IMP cyclohydrolase: purH (H9L14_12895).
Step 11: 1-(5'-Phosphoribosyl)-5-formamido-4-imidazolecarboxamide <=> IMP. IMP + H2O <=> 1-(5'-Phosphoribosyl)-5-formamido-4-imidazolecarboxamide (R01127, EC 3.5.4.10). Catalysed by phosphoribosylaminoimidazolecarboxamide formyltransferase / IMP cyclohydrolase: purH.

Reaction sequence 2 (genes listed for only part of it):
Step 1: IMP => Xanthosine 5'-phosphate. Reaction R01130. No gene is listed for this step.
Step 2: Xanthosine 5'-phosphate => GMP. ATP + Xanthosine 5'-phosphate + Ammonia <=> AMP + Diphosphate + GMP (R01230, EC 6.3.5.2). Catalysed by GMP synthase (glutamine-hydrolysing): guaA (H9L14_10675). Alternatively: ATP + Xanthosine 5'-phosphate + L-Glutamine + H2O <=> AMP + Diphosphate + GMP + L-Glutamate (R01231, EC 6.3.5.2). Catalysed by GMP synthase (glutamine-hydrolysing): guaA.
Step 3: GMP <=> GDP. ATP + GMP <=> ADP + GDP (R00332, EC 2.7.4.8). Catalysed by guanylate kinase: gmk (H9L14_01660).
Step 4: GDP <=> GTP. ATP + GDP <=> ADP + GTP (R00330, EC 2.7.4.6). Catalysed by nucleoside-diphosphate kinase: ndk (H9L14_05575).

Reaction sequence 3:
Step 1: ADP => dADP. dADP + Thioredoxin disulfide + H2O <=> Thioredoxin + ADP (R02017, EC 1.17.4.1). Catalysed by ribonucleoside-diphosphate reductase beta chain: H9L14_11485.
Step 2: dADP <=> dATP. ATP + dADP <=> ADP + dATP (R01137, EC 2.7.4.6). Catalysed by nucleoside-diphosphate kinase: ndk.
Step 3: New starting compound: GDP => dGDP. dGDP + Thioredoxin disulfide + H2O <=> GDP + Thioredoxin (R02019, EC 1.17.4.1). Catalysed by ribonucleoside-diphosphate reductase beta chain: H9L14_11485.
Step 4: dGDP <=> dGTP. ATP + dGDP <=> ADP + dGTP (R01857, EC 2.7.4.6). Catalysed by nucleoside-diphosphate kinase: ndk.
Step 5: New starting compound: CDP => dCDP. dCDP + Thioredoxin disulfide + H2O <=> Thioredoxin + CDP (R02024, EC 1.17.4.1). Catalysed by ribonucleoside-diphosphate reductase beta chain: H9L14_11485.
Step 6: dCDP => dCTP. ATP + dCDP <=> ADP + dCTP (R02326, EC 2.7.4.6). Catalysed by nucleoside-diphosphate kinase: ndk.
Step 7: New starting compound: UDP => dUDP. dUDP + Thioredoxin disulfide + H2O <=> Thioredoxin + UDP (R02018, EC 1.17.4.1). Catalysed by ribonucleoside-diphosphate reductase beta chain: H9L14_11485.
Step 8: dUDP => dUTP. ATP + dUDP <=> ADP + dUTP (R02331, EC 2.7.4.6). Catalysed by nucleoside-diphosphate kinase: ndk.

Reaction sequence 4 (genes listed for only part of it):
Step 1: AMP => IMP. Reaction R00181. No gene is listed for this step.
Step 2: IMP => Inosine. IMP + H2O <=> Inosine + Orthophosphate (R01126, EC 3.1.3.5). Catalysed by 5'-nucleotidase: H9L14_09595; 5'/3'-nucleotidase: surE (H9L14_07255).
Step 3: From the substrate of step 1: AMP => Adenosine. AMP + H2O <=> Adenosine + Orthophosphate (R00183, EC 3.1.3.5). Catalysed by 5'-nucleotidase: H9L14_09595; 5'/3'-nucleotidase: surE.
Step 4: Adenosine => Inosine. Adenosine + H2O <=> Inosine + Ammonia (R01560, EC 3.5.4.4). Catalysed by purine-nucleoside/S-methyl-5'-thioadenosine phosphorylase / adenosine deaminase: pgeF (H9L14_11655).
Step 5: Inosine <=> Hypoxanthine. Inosine + Orthophosphate <=> Hypoxanthine + alpha-D-Ribose 1-phosphate (R01863, EC 2.4.2.1). Catalysed by purine-nucleoside/S-methyl-5'-thioadenosine phosphorylase / adenosine deaminase: pgeF.
Step 6: Hypoxanthine => Xanthine. Reaction R01768 or R01769. No gene is listed for this step.
Step 7: Xanthine => Urate. Reaction R02103 or R02107. No gene is listed for this step.

Reaction sequence 5 (genes listed for only part of it):
Step 1: IMP => N6-(1,2-Dicarboxyethyl)-AMP. Reaction R01135. No gene is listed for this step.
Step 2: N6-(1,2-Dicarboxyethyl)-AMP => AMP. Reaction R01083. No gene is listed for this step.
Step 3: AMP <=> ADP. ATP + AMP <=> 2 ADP (R00127, EC 2.7.4.3). Catalysed by adenylate kinase: H9L14_09810.
Step 4: ADP <=> ATP. ATP + NDP <=> ADP + Nucleoside triphosphate (R00331, EC 2.7.4.6). Catalysed by nucleoside-diphosphate kinase: ndk.

Reaction sequence 6 (genes listed for only part of it):
Step 1: GMP => Guanosine. GMP + H2O <=> Guanosine + Orthophosphate (R01227, EC 3.1.3.5). Catalysed by 5'-nucleotidase: H9L14_09595; 5'/3'-nucleotidase: surE.
Step 2: Guanosine <=> Guanine. Guanosine + Orthophosphate <=> Guanine + alpha-D-Ribose 1-phosphate (R02147, EC 2.4.2.1). Catalysed by purine-nucleoside/S-methyl-5'-thioadenosine phosphorylase / adenosine deaminase: pgeF.
Step 3: Guanine => Xanthine. Reaction R01676. No gene is listed for this step.
Step 4: Xanthine => Urate. Reaction R02103 or R02107. No gene is listed for this step.

Further reactions:
- D-Ribose 5-phosphate => 5-Phospho-alpha-D-ribose 1-diphosphate. ATP + D-Ribose 5-phosphate <=> AMP + 5-Phospho-alpha-D-ribose 1-diphosphate (R01049, EC 2.7.6.1). Catalysed by ribose-phosphate pyrophosphokinase: H9L14_13310.
- dAMP <=> dADP. ATP + dAMP <=> ADP + dADP (R01547, EC 2.7.4.3). Catalysed by adenylate kinase: H9L14_09810.
- dAMP <=> Deoxyadenosine. dAMP + H2O <=> Deoxyadenosine + Orthophosphate (R02088, EC 3.1.3.5). Catalysed by 5'-nucleotidase: H9L14_09595; 5'/3'-nucleotidase: surE.
- Adenosine <=> Adenine. Adenosine + Orthophosphate <=> Adenine + alpha-D-Ribose 1-phosphate (R01561, EC 2.4.2.1). Catalysed by purine-nucleoside/S-methyl-5'-thioadenosine phosphorylase / adenosine deaminase: pgeF.
- Xanthosine 5'-phosphate => Xanthosine. Xanthosine 5'-phosphate + H2O <=> Xanthosine + Orthophosphate (R02719, EC 3.1.3.5). Catalysed by 5'-nucleotidase: H9L14_09595; 5'/3'-nucleotidase: surE.
- ATP => AMP. ATP + H2O <=> AMP + Diphosphate (R00087, EC 3.6.1.9). Catalysed by nucleoside triphosphate diphosphatase: mazG (H9L14_06270).
- dGTP => dGMP. dGTP + H2O <=> dGMP + Diphosphate (R01855, EC 3.6.1.-). Catalysed by XTP/dITP diphosphohydrolase: rdgB (H9L14_08320).
- dGMP <=> Deoxyguanosine. dGMP + H2O <=> Deoxyguanosine + Orthophosphate (R01968, EC 3.1.3.5). Catalysed by 5'-nucleotidase: H9L14_09595; 5'/3'-nucleotidase: surE.
- dGMP <=> dGDP. ATP + dGMP <=> ADP + dGDP (R02090, EC 2.7.4.8). Catalysed by guanylate kinase: gmk.
- dZMP => dZDP. dZMP + ATP <=> dZDP + ADP (R12852, EC 2.7.4.8). Catalysed by guanylate kinase: gmk.
- dZDP => dZTP. dZDP + ATP <=> dZTP + ADP (R12853, EC 2.7.4.6). Catalysed by nucleoside-diphosphate kinase: ndk.
- GTP => GMP. GTP + H2O <=> GMP + Diphosphate (R00426, EC 3.6.1.9). Catalysed by nucleoside triphosphate diphosphatase: mazG.
- GTP => Guanosine 3'-diphosphate 5'-triphosphate. ATP + GTP <=> AMP + Guanosine 3'-diphosphate 5'-triphosphate (R00429, EC 2.7.6.5). Catalysed by GTP diphosphokinase / guanosine-3',5'-bis(diphosphate) 3'-diphosphatase: H9L14_12305.
- Guanosine 3'-diphosphate 5'-triphosphate <=> Guanosine 3',5'-bis(diphosphate). Guanosine 3'-diphosphate 5'-triphosphate + H2O <=> Guanosine 3',5'-bis(diphosphate) + Orthophosphate (R03409, EC 3.6.1.11, 3.6.1.40). Catalysed by exopolyphosphatase / guanosine-5'-triphosphate,3'-diphosphate pyrophosphatase: H9L14_02620, H9L14_03640.
- Guanosine 3',5'-bis(diphosphate) <=> GDP. Guanosine 3',5'-bis(diphosphate) + H2O <=> GDP + Diphosphate (R00336, EC 3.1.7.2). Catalysed by GTP diphosphokinase / guanosine-3',5'-bis(diphosphate) 3'-diphosphatase: H9L14_12305.
- IDP <=> ITP. ATP + IDP <=> ADP + ITP (R00722, EC 2.7.4.6). Catalysed by nucleoside-diphosphate kinase: ndk.
- ITP => IMP. ITP + H2O <=> IMP + Diphosphate (R00720, EC 3.6.1.66). Catalysed by XTP/dITP diphosphohydrolase: rdgB; nucleoside triphosphate diphosphatase: mazG.
- ADP-ribose => D-Ribose 5-phosphate. ADP-ribose + H2O <=> AMP + D-Ribose 5-phosphate (R01054, EC 3.6.1.13, 3.6.1.-). Catalysed by ADP-ribose diphosphatase: H9L14_09145.
- XTP => Xanthosine 5'-phosphate. XTP + H2O <=> Xanthosine 5'-phosphate + Diphosphate (R02720, EC 3.6.1.66). Catalysed by XTP/dITP diphosphohydrolase: rdgB.
- dIDP <=> dITP. ATP + dIDP <=> ADP + dITP (R03530, EC 2.7.4.6). Catalysed by nucleoside-diphosphate kinase: ndk.
- dITP => 2'-Deoxyinosine 5'-phosphate. dITP + H2O <=> 2'-Deoxyinosine 5'-phosphate + Diphosphate (R03531, EC 3.6.1.66). Catalysed by XTP/dITP diphosphohydrolase: rdgB.
- 3'-AMP => Adenosine. 3'-AMP + H2O <=> Adenosine + Orthophosphate (R01562, EC 3.1.3.6). Catalysed by 5'/3'-nucleotidase: surE.
- Guanosine 3'-phosphate => Guanosine. Guanosine 3'-phosphate + H2O <=> Guanosine + Orthophosphate (R02148, EC 3.1.3.6). Catalysed by 5'/3'-nucleotidase: surE.
- Sulfate => Adenylyl sulfate. ATP + Sulfate <=> Diphosphate + Adenylyl sulfate (R00529, EC 2.7.7.4). Catalysed by bifunctional enzyme CysN/CysC: cysN (H9L14_12695); sulfate adenylyltransferase subunit 2: cysD (H9L14_03695).
- Adenylyl sulfate => 3'-Phosphoadenylyl sulfate. ATP + Adenylyl sulfate <=> ADP + 3'-Phosphoadenylyl sulfate (R00509, EC 2.7.1.25). Catalysed by bifunctional enzyme CysN/CysC: cysN.

This pathway is Purine metabolism - Sphingomonas sediminicola.
KEGG pathway ssed00230
Class: Metabolism > Nucleotide metabolism

Modules complete in this genome:
- PRPP biosynthesis, ribose-5P => PRPP (M00005)
